Organism: Candidatus Aminicenantes bacterium, genome GCA_020344415.1 (Other_Bacteria); 3 of 5 orthologous groups of one pathway present.

- XapA, Purine nucleoside phosphorylase (COG0005; EC 2.4.2.1): JSV96_03585 (UCC41720.1, 256 aa), JSV96_09680 (UCC41658.1, 296 aa)
  (1) a purine D-ribonucleoside + phosphate = a purine nucleobase + alpha-D-ribose 1-phosphate. (2) a purine 2'-deoxy-D-ribonucleoside + phosphate = a purine nucleobase + 2-deoxy-alpha-D-ribose 1-phosphate
- Apt, Adenine/guanine phosphoribosyltransferases (COG0503; EC 2.4.2.7): JSV96_03730 (UCC40566.1, 178 aa)
  AMP + diphosphate = 5-phospho-alpha-D-ribose 1-diphosphate + adenine
- HptA, Hypoxanthine-guanine phosphoribosyltransferase (COG0634; EC 2.4.2.8): JSV96_01885 (UCC40228.1, 183 aa)
  IMP + diphosphate = hypoxanthine + 5-phospho-alpha-D-ribose 1-diphosphate
Not found in this genome: DeoD (COG0813), Hpt1 (COG2236)

Pathway or system: Purine salvage.
